Oxidoreductases: acting on the CH-CH group of donors (EC 1.3) in the metabolic network rhea_HELPY of Helicobacter pylori (strain ATCC 700392 / 26695) (Campylobacter pylori)

- UDP-N-acetylmuramate dehydrogenase: UDP-N-acetyl-alpha-D-muramate + NADP(+) <=> NADPH + H(+) + UDP-N-acetyl-3-O-(1-carboxyvinyl)-alpha-D-glucosamine [generic compartment 1]. Genes: HP_1418. EC 1.3.1.98
- enoyl-[acyl-carrier-protein] reductase (NADH): a (2E)-enoyl-[ACP] + NADH <=> a 2,3-saturated acyl-[ACP] + NAD(+) [generic compartment 1]. Genes: HP_0195. EC 1.3.1.9
- succinate dehydrogenase: a menaquinone + succinate <=> a menaquinol + fumarate [generic compartment 1]. Genes: HP_0191. EC 1.3.5.1
- dihydroorotate dehydrogenase (quinone): (S)-dihydroorotate + a quinone <=> orotate + a quinol [generic compartment 1]. Genes: HP_1011. EC 1.3.5.2
- succinate dehydrogenase: succinate + a quinone <=> a quinol + fumarate [generic compartment 1]. Genes: HP_0192. EC 1.3.5.1
- coproporphyrinogen dehydrogenase: 2 5'-deoxyadenosine + 2 CO2 + protoporphyrinogen IX + 2 L-methionine <=> 2 S-adenosyl-L-methionine + coproporphyrinogen III [generic compartment 1]. Genes: HP_0665. EC 1.3.98.3
